A KEGG organism pathway
Organism: Sphaerotilus microaerophilus (Prokaryotes > Bacteria > Betaproteobacteria > Sphaerotilus)
Projected from a reference pathway through KEGG orthologs, so not all of it need apply to this organism.

Genes:
- mutS (CATMQ487_41660): (GenBank) DNA mismatch repair protein MutS [K03555]
- mutL (CATMQ487_42360): (GenBank) DNA mismatch repair protein MutL [K03572]
- CATMQ487_37050: hypothetical protein [K03657; EC 5.6.2.4]
- CATMQ487_38240: DNA helicase [K03657; EC 5.6.2.4]
- sbcB (CATMQ487_19970): (GenBank) exodeoxyribonuclease I [K01141; EC 3.1.11.1]
- xseA (CATMQ487_34950): (GenBank) exodeoxyribonuclease 7 large subunit [K03601; EC 3.1.11.6]
- xseB (CATMQ487_45830): (GenBank) exodeoxyribonuclease 7 small subunit [K03602; EC 3.1.11.6]
- recJ (CATMQ487_30920): (GenBank) single-stranded-DNA-specific exonuclease [K07462; EC 3.1.-.-]
- CATMQ487_10330: hypothetical protein [K03111]
- ssb (CATMQ487_12310): (GenBank) single-stranded DNA-binding protein [K03111]
- CATMQ487_52120: hypothetical protein [K03111]
- dnaE (CATMQ487_45480): (GenBank) DNA-directed DNA polymerase [K02337; EC 2.7.7.7]
- dnaN (CATMQ487_01480): (GenBank) DNA polymerase III subunit beta [K02338; EC 2.7.7.7]
- CATMQ487_33390: hypothetical protein [K02343; EC 2.7.7.7]
- holA (CATMQ487_11590): (GenBank) DNA polymerase III subunit delta [K02340; EC 2.7.7.7]
- holB (CATMQ487_26510): (GenBank) DNA polymerase III subunit delta' [K02341; EC 2.7.7.7]
- CATMQ487_02660: DNA polymerase III subunit epsilon [K02342; EC 2.7.7.7]
- dnaQ (CATMQ487_14570): (GenBank) DNA polymerase III subunit epsilon [K02342; EC 2.7.7.7]
- CATMQ487_22170: 3'-5' exonuclease [K02342; EC 2.7.7.7]
- CATMQ487_44350: hypothetical protein [K02342; EC 2.7.7.7]
- CATMQ487_34740: DNA polymerase III subunit chi [K02339; EC 2.7.7.7]
- ligA (CATMQ487_24230): (GenBank) DNA ligase [K01972; EC 6.5.1.2]

This pathway is Mismatch repair - Sphaerotilus microaerophilus.
KEGG pathway smio03430
Class: Genetic Information Processing > Replication and repair
